AMPK signaling pathway - Equus caballus (horse)
KEGG pathway ecb04152
Organism: Equus caballus (horse) (Eukaryotes > Animals > Mammals > Perissodactyla)
Genes are placed on KEGG's reference pathway by orthology. The organism may not use every step.
Class: Environmental Information Processing > Signal transduction

AMP-activated protein kinase (AMPK) is a serine threonine kinase that is highly conserved through evolution. AMPK system acts as a sensor of cellular energy status. It is activated by increases in the cellular AMP:ATP ratio caused by metabolic stresses that either interfere with ATP production (eg, deprivation for glucose or oxygen) or that accelerate ATP consumption (eg, muscle contraction). Several upstream kinases, including liver kinase B1 (LKB1), calcium/calmodulin kinase kinase-beta (CaMKK beta), and TGF-beta-activated kinase-1 (TAK-1), can activate AMPK by phosphorylating a threonine residue on its catalytic alpha-subunit. Once activated, AMPK leads to a concomitant inhibition of energy-consuming biosynthetic pathways, such as protein, fatty acid and glycogen synthesis, and activation of ATP-producing catabolic pathways, such as fatty acid oxidation and glycolysis.

## Interactions and regulation (reference wiring, genes placed by orthology)
* Key: -> activation, -| inhibition, => induced expression, =| repressed expression, --- binding, -+- dissociation, ..> indirect effect, -/- lost interaction, ... state change.
* beta-D-Fructose 2,6-bisphosphate -> PFKM/PFKL/PFKP
* beta-D-Fructose 2,6-bisphosphate -| FBP2/FBP1
* HNF4A => G6PC1/G6PC2/G6PC3; PCK2/PCK1
* LEP -> LEPR
* MAP3K7 -> PRKAA1 group (PRKAA1, PRKAA2, PRKAB1, PRKAB2, PRKAG1, PRKAG2, PRKAG3) (phosphorylation)
* PRKAA1 group -| ELAVL1
* PRKAA1 group -> PFKFB1 group (PFKFB1, PFKFB2, PFKFB3, PFKFB4); EEF2K; PPARGC1A; MLYCD; the complex of TSC1 + TSC2 (phosphorylation)
* PRKAA1 group -| CRTC2; GYS1/GYS2; LIPE; HMGCR; ACACB; ACACA; MTOR/RPTOR/AKT1S1; TBC1D1; CFTR (phosphorylation)
* PRKAA1 group -> CD36 (indirect effect)
* PRKAA1 group -| SREBF1 (indirect effect)
* CRTC2 => PCK2/PCK1; PPARGC1A
* EEF2K -| EEF2
* ELAVL1 -> CCND1; CCNA2/CCNA1
* PPARGC1A ... PPARGC1A
* PPARGC1A => SLC2A4
* TBC1D1 -| RAB2A group (RAB2A, RAB8A, RAB10, RAB11B, RAB14)
* RAB2A group -> SLC2A4
* SREBF1 => FASN; ACACA; SCD/SCD5
* the complex of TSC1 + TSC2 -| RHEB
* RHEB -> MTOR/RPTOR/AKT1S1
* MTOR/RPTOR/AKT1S1 -> RPS6KB2/RPS6KB1; PPARG
* MTOR/RPTOR/AKT1S1 -| EIF4EBP1
* CREB1 group (CREB1, CREB3L1, CREB3L4, CREB3L3, CREB3L2, CREB3, CREB5) --- CRTC2
* ADIPOQ -> ADIPOR2/ADIPOR1
* ADIPOR2/ADIPOR1 -> Calcium cation (indirect effect)
* Calcium cation -> CAMKK2
* CAMKK2 -> PRKAA1 group (phosphorylation)
* ADRA1A -> PRKAA1 group (indirect effect)
* the complex of STRADA/STRADB + CAB39L/CAB39 + STK11 -> PRKAA1 group (phosphorylation)
* NAD+ -> SIRT1
* FOXO1/FOXO3 ... FOXO1/FOXO3
* CIDEA -| PRKAA1 group
* Malonyl-CoA -| CPT1A/CPT1B/CPT1C
* IGF1 -> IGF1R
* IGF1R -> IRS1 group (IRS1, IRS2, IRS3, IRS4)
* IRS1 group -> PIK3CD group (PIK3CD, PIK3CB, PIK3CA, PIK3R1, PIK3R3, PIK3R2)
* PIK3CD group -> Phosphatidylinositol-3,4,5-trisphosphate
* Phosphatidylinositol-3,4,5-trisphosphate -> PDPK1
* PDPK1 -> AKT3/AKT1/AKT2 (phosphorylation)
* AKT3/AKT1/AKT2 -| the complex of TSC1 + TSC2
* INS -> INSR
* INSR -> IRS1 group

## Genes
* PRKAA1 (100009710): 5'-AMP-activated protein kinase catalytic subunit alpha-1 [K07198; EC 2.7.11.31]
* CPT1A (100009716): carnitine O-palmitoyltransferase 1, liver isoform [K08765; EC 2.3.1.21]
* SLC2A4 (100033939): solute carrier family 2, facilitated glucose transporter member 4 [K07191]
* LEP (100034042): leptin precursor [K05424]
* PRKAB1 (100034094): 5'-AMP-activated protein kinase subunit beta-1 [K07199]
* PRKAB2 (100034095): 5'-AMP-activated protein kinase subunit beta-2 [K07199]
* PRKAG1 (100034096): 5'-AMP-activated protein kinase subunit gamma-1 [K07200]
* PRKAG2 (100034098): 5'-AMP-activated protein kinase subunit gamma-2 [K07200]
* PRKAG3 (100034099): 5'-AMP-activated protein kinase subunit gamma-3 [K07200]
* PFKM (100034116): ATP-dependent 6-phosphofructokinase, muscle type [K00850; EC 2.7.1.11]
* PRKAA2 (100034159): 5'-AMP-activated protein kinase catalytic subunit alpha-2 [K07198; EC 2.7.11.31]
* IGF1 (100034198): insulin-like growth factor I precursor [K05459]
* CD36 (100049847): platelet glycoprotein 4 isoform X1 [K06259]
* ADIPOR2 (100050051): adiponectin receptor protein 2 [K07297]
* CAB39L (100050219): calcium-binding protein 39-like [K08272]
* PIK3R1 (100050227): phosphatidylinositol 3-kinase regulatory subunit alpha isoform X3 [K02649]
* FOXO1 (100050481): forkhead box protein O1 [K07201]
* CIDEA (100050546): cell death activator CIDE-A isoform X2 [K25893]
* PPP2R5B (100050735): serine/threonine-protein phosphatase 2A 56 kDa regulatory subunit beta isoform isoform X1 [K11584]
* PFKFB2 (100051146): 6-phosphofructo-2-kinase/fructose-2, 6-bisphosphatase 2 isoform X1 [K19029; EC 2.7.1.105, 3.1.3.46]
* PPARG (100051258): peroxisome proliferator-activated receptor gamma isoform X1 [K08530]
* MTOR (100051341): serine/threonine-protein kinase mTOR isoform X3 [K07203; EC 2.7.11.1]
* PIK3CD (100051623): phosphatidylinositol 4,5-bisphosphate 3-kinase catalytic subunit delta isoform isoform X1 [K00922; EC 2.7.1.153]
* PPP2R2D (100051737): serine/threonine-protein phosphatase 2A 55 kDa regulatory subunit B delta isoform isoform X1 [K04354]
* PIK3CB (100051753): phosphatidylinositol 4,5-bisphosphate 3-kinase catalytic subunit beta isoform [K00922; EC 2.7.1.153]
* PPP2R5E (100051948): serine/threonine-protein phosphatase 2A 56 kDa regulatory subunit epsilon isoform isoform X1 [K11584]
* PIK3R3 (100052122): phosphatidylinositol 3-kinase regulatory subunit gamma isoform X1 [K02649]
* G6PC1 (100052233): glucose-6-phosphatase [K01084; EC 3.1.3.9]
* AKT1S1 (100052282): proline-rich AKT1 substrate 1 isoform X1 [K16184]
* SREBF1 (100052283): sterol regulatory element-binding protein 1 isoform X1 [K07197]
* ADIPOR1 (100052436): adiponectin receptor protein 1 [K07297]
* RPS6KB2 (100053005): ribosomal protein S6 kinase beta-2 [K04688; EC 2.7.11.1]
* PPP2R3A (100053302): serine/threonine-protein phosphatase 2A regulatory subunit B'' subunit alpha isoform X3 [K11583]
* PFKFB4 (100053840): 6-phosphofructo-2-kinase/fructose-2, 6-bisphosphatase 4 isoform X2 [K19030; EC 2.7.1.105, 3.1.3.46]
* PPP2R5A (100054440): serine/threonine-protein phosphatase 2A 56 kDa regulatory subunit alpha isoform [K11584]
* ADRA1A (100054461): alpha-1A adrenergic receptor isoform X1 [K04135]
* GYS1 (100054723): glycogen [starch] synthase, muscle [K00693; EC 2.4.1.11]
* CREB5 (100054803): cyclic AMP-responsive element-binding protein 5 isoform X1 [K09047]
* PPP2R5D (100054880): serine/threonine-protein phosphatase 2A 56 kDa regulatory subunit delta isoform [K11584]
* PCK2 (100054903): phosphoenolpyruvate carboxykinase [GTP], mitochondrial isoform X2 [K01596; EC 4.1.1.32]
* AKT3 (100054961): RAC-gamma serine/threonine-protein kinase isoform X1 [K04456; EC 2.7.11.1]
* PPP2R5C (100054977): serine/threonine-protein phosphatase 2A 56 kDa regulatory subunit gamma isoform isoform X6 [K11584]
* TBC1D1 (100055336): TBC1 domain family member 1 isoform X1 [K18341]
* CPT1B (100055438): carnitine O-palmitoyltransferase 1, muscle isoform isoform X1 [K19523; EC 2.3.1.21]
* IGF1R (100055698): insulin-like growth factor 1 receptor [K05087; EC 2.7.10.1]
* PCK1 (100055710): phosphoenolpyruvate carboxykinase, cytosolic [GTP] [K01596; EC 4.1.1.32]
* PPARGC1A (100055716): peroxisome proliferator-activated receptor gamma coactivator 1-alpha isoform X3 [K07202]
* RAB10 (100055747): ras-related protein Rab-10 isoform X1 [K07903]
* STK11 (100055913): serine/threonine-protein kinase STK11 isoform X3 [K07298; EC 2.7.11.1]
* HNF4A (100056007): hepatocyte nuclear factor 4-alpha isoform X2 [K07292]
* CPT1C (100056027): carnitine O-palmitoyltransferase 1, brain isoform isoform X1 [K19524; EC 2.3.1.21]
* RPTOR (100056244): regulatory-associated protein of mTOR isoform X10 [K07204]
* CRTC2 (100056571): CREB-regulated transcription coactivator 2 isoform X1 [K16333]
* PFKL (100056927): ATP-dependent 6-phosphofructokinase, liver type [K00850; EC 2.7.1.11]
* CREB3L1 (100057002): cyclic AMP-responsive element-binding protein 3-like protein 1 isoform X1 [K09048]
* FASN (100057311): fatty acid synthase isoform X4 [K00665; EC 2.3.1.85]
* RPS6KB1 (100057481): ribosomal protein S6 kinase beta-1 isoform X1 [K04688; EC 2.7.11.1]
* PPP2R3C (100057766): serine/threonine-protein phosphatase 2A regulatory subunit B'' subunit gamma isoform X1 [K11583]
* EIF4EBP1 (100057875): eukaryotic translation initiation factor 4E-binding protein 1 [K07205]
* PIK3CA (100058141): phosphatidylinositol 4,5-bisphosphate 3-kinase catalytic subunit alpha isoform isoform X1 [K00922; EC 2.7.1.153]
* EEF2K (100058387): eukaryotic elongation factor 2 kinase isoform X2 [K08292; EC 2.7.11.20]
* CAMKK2 (100058510): calcium/calmodulin-dependent protein kinase kinase 2 isoform X1 [K07359; EC 2.7.11.17]
* ADIPOQ (100059500): adiponectin [K07296]
* IRS4 (100059954): insulin receptor substrate 4 [K17446]
* PPP2R2A (100059955): serine/threonine-protein phosphatase 2A 55 kDa regulatory subunit B alpha isoform isoform X2 [K04354]
* PPP2R3B (100060079): serine/threonine-protein phosphatase 2A regulatory subunit B'' subunit beta isoform X1 [K11583]
* SCD (100060485): acyl-CoA desaturase [K00507; EC 1.14.19.1]
* ELAVL1 (100060819): ELAV-like protein 1 [K13088]
* PPP2R2B (100060957): serine/threonine-protein phosphatase 2A 55 kDa regulatory subunit B beta isoform isoform X5 [K04354]
* SCD5 (100060968): stearoyl-CoA desaturase 5 [K00507; EC 1.14.19.1]
* AKT1 (100061130): RAC-alpha serine/threonine-protein kinase isoform X1 [K04456; EC 2.7.11.1]
* EEF2 (100061437): elongation factor 2 [K03234]
* FBP2 (100061491): fructose-1,6-bisphosphatase isozyme 2 [K03841; EC 3.1.3.11]
* IRS1 (100061987): insulin receptor substrate 1 [K16172]
* PPP2CB (100062224): serine/threonine-protein phosphatase 2A catalytic subunit beta isoform [K04382; EC 3.1.3.16]
* CREB3L4 (100062307): cyclic AMP-responsive element-binding protein 3-like protein 4 isoform X1 [K09048]
* PFKFB1 (100062514): 6-phosphofructo-2-kinase/fructose-2, 6-bisphosphatase 1 isoform X3 [K19028; EC 2.7.1.105, 3.1.3.46]
* PPP2R1A (100062627): serine/threonine-protein phosphatase 2A 65 kDa regulatory subunit A alpha isoform [K03456]
* G6PC2 (100062750): glucose-6-phosphatase 2 [K01084; EC 3.1.3.9]
* CREB3L3 (100063153): cyclic AMP-responsive element-binding protein 3-like protein 3 [K09048]
* CAB39 (100063745): calcium-binding protein 39 [K08272]
* FBP1 (100063910): fructose-1,6-bisphosphatase 1 [K03841; EC 3.1.3.11]
* GYS2 (100064264): glycogen [starch] synthase, liver [K00693; EC 2.4.1.11]
* RHEB (100064440): GTP-binding protein Rheb [K07208]
* STRADA (100064638): STE20-related kinase adapter protein alpha isoform X1 [K08271]
* AKT2 (100064671): RAC-beta serine/threonine-protein kinase [K04456; EC 2.7.11.1]
* CREB3L2 (100064828): cyclic AMP-responsive element-binding protein 3-like protein 2 [K09048]
* G6PC3 (100064862): glucose-6-phosphatase 3 isoform X1 [K01084; EC 3.1.3.9]
* HMGCR (100065577): 3-hydroxy-3-methylglutaryl-Coenzyme A reductase isoform X1 [K00021; EC 1.1.1.34]
* TSC2 (100065679): tuberin isoform X2 [K07207]
* MAP3K7 (100065841): mitogen-activated protein kinase kinase kinase 7 isoform X2 [K04427; EC 2.7.11.25]
* INSR (100066248): insulin receptor isoform X1 [K04527; EC 2.7.10.1]
* CREB1 (100066388): cyclic AMP-responsive element-binding protein 1 [K05870]
* RAB2A (100066413): ras-related protein Rab-2A [K07877]
* FOXO3 (100066558): forkhead box protein O3 [K09408]
* STRADB (100066574): STE20-related kinase adapter protein beta isoform X1 [K17532]
* TSC1 (100066615): hamartin isoform X1 [K07206]
* ACACB (100066740): acetyl-CoA carboxylase 2 isoform X1 [K01946; EC 6.4.1.2, 6.3.4.14, 2.1.3.15]
* RAB14 (100067611): ras-related protein Rab-14 [K07881]
* CREB3 (100067794): LOW QUALITY PROTEIN: cyclic AMP-responsive element-binding protein 3 [K09048]
* IRS3 (100069009): insulin receptor substrate 3 [K17445]
* LEPR (100069504): leptin receptor isoform X1 [K05062]
* LIPE (100069598): hormone-sensitive lipase isoform X1 [K07188; EC 3.1.1.79]
* MLYCD (100070049): malonyl-CoA decarboxylase, mitochondrial [K01578; EC 4.1.1.9]
* PPP2R2C (100070133): protein phosphatase 2, regulatory subunit B, gamma isoform X1 [K04354]
* PFKFB3 (100070251): 6-phosphofructo-2-kinase/fructose-2, 6-bisphosphatase 3 isoform X5 [K01103; EC 2.7.1.105, 3.1.3.46]
* PPP2R1B (100070408): serine/threonine-protein phosphatase 2A 65 kDa regulatory subunit A beta isoform isoform X1 [K03456]
* PFKP (100070818): ATP-dependent 6-phosphofructokinase, platelet type isoform X1 [K00850; EC 2.7.1.11]
* CFTR (100071259): cystic fibrosis transmembrane conductance regulator [K05031; EC 5.6.1.6]
* ACACA (100071472): acetyl-CoA carboxylase 1 isoform X1 [K11262; EC 6.4.1.2, 6.3.4.14, 2.1.3.15]
* CCNA2 (100072219): cyclin-A2 [K06627]
* SIRT1 (100072571): NAD-dependent protein deacetylase sirtuin-1 isoform X2 [K11411; EC 2.3.1.286]
* RAB11B (100146180): ras-related protein Rab-11B [K07905]
* IRS2 (100146249): insulin receptor substrate 2 isoform X1 [K07187]
* PIK3R2 (100146348): phosphatidylinositol 3-kinase regulatory subunit beta [K02649]
* CCNA1 (100147188): cyclin-A1 [K06627]
* RAB8A (100147248): ras-related protein Rab-8A isoform X2 [K07901]
* PDPK1 (100630736): 3-phosphoinositide-dependent protein kinase 1 isoform X1 [K06276; EC 2.7.11.1]
* CCND1 (102149114): G1/S-specific cyclin-D1 [K04503]
* INS (111776000): insulin [K04526]

## Compounds on the reference map, across all species
NAD+; ADP; AMP; Pyruvate; Acetyl-CoA; D-Glucose; Acyl-CoA; Calcium cation; Malonyl-CoA; D-Fructose 6-phosphate; Fatty acid; D-Fructose 1,6-bisphosphate; Quercetin; beta-D-Fructose 2,6-bisphosphate; alpha-D-Glucose 6-phosphate; Cl-; Berberine; beta-D-Glucose 6-phosphate; 1-(5'-Phosphoribosyl)-5-amino-4-imidazolecarboxamide; Phosphatidylinositol-3,4,5-trisphosphate; Metformin; Epigallocatechin gallate

## Related pathways
* Glycolysis / Gluconeogenesis; Fatty acid biosynthesis; Starch and sucrose metabolism; Biosynthesis of unsaturated fatty acids; Cell cycle; Autophagy - animal; mTOR signaling pathway; PI3K-Akt signaling pathway; Insulin signaling pathway; Adipocytokine signaling pathway

## References
* Steinberg GR and Kemp BE. AMPK in Health and Disease. Physiol Rev 89:1025-78 (2009) doi:10.1152/physrev.00011.2008
* Hardie DG. The AMP-activated protein kinase pathway--new players upstream and downstream. J Cell Sci 117:5479-87 (2004) doi:10.1242/jcs.01540
* Russo GL et al. AMP-activated protein kinase: a target for old drugs against diabetes and cancer. Biochem Pharmacol 86:339-50 (2013) doi:10.1016/j.bcp.2013.05.023
* Ronnett GV et al. AMPK in the brain: its roles in energy balance and neuroprotection. J Neurochem 109 Suppl 1:17-23 (2009) doi:10.1111/j.1471-4159.2009.05916.x
* Li J and McCullough LD. Effects of AMP-activated protein kinase in cerebral ischemia. J Cereb Blood Flow Metab 30:480-92 (2010) doi:10.1038/jcbfm.2009.255
* Sanchez AM et al. The role of AMP-activated protein kinase in the coordination of skeletal muscle turnover and energy homeostasis. Am J Physiol Cell Physiol 303:C475-85 (2012) doi:10.1152/ajpcell.00125.2012
* Viollet B et al. Activation of AMP-activated protein kinase in the liver: a new strategy for the management of metabolic hepatic disorders. J Physiol 574:41-53 (2006) doi:10.1113/jphysiol.2006.108506
* Shackelford DB and Shaw RJ. The LKB1-AMPK pathway: metabolism and growth control in tumour suppression. Nat Rev Cancer 9:563-75 (2009) doi:10.1038/nrc2676
* Chung JH et al. Resveratrol as a calorie restriction mimetic: therapeutic implications. Trends Cell Biol 22:546-54 (2012) doi:10.1016/j.tcb.2012.07.004
* Iwabu M et al. Adiponectin and AdipoR1 regulate PGC-1alpha and mitochondria by Ca(2+) and AMPK/SIRT1. Nature 464:1313-9 (2010) doi:10.1038/nature08991
* Towler MC and Hardie DG. AMP-activated protein kinase in metabolic control and insulin signaling. Circ Res 100:328-41 (2007) doi:10.1161/01.RES.0000256090.42690.05
* Richter EA and Hargreaves M. Exercise, GLUT4, and skeletal muscle glucose uptake. Physiol Rev 93:993-1017 (2013) doi:10.1152/physrev.00038.2012
* Kahn BB et al. AMP-activated protein kinase: ancient energy gauge provides clues to modern understanding of metabolism. Cell Metab 1:15-25 (2005) doi:10.1016/j.cmet.2004.12.003
* Minokoshi Y et al. Regulatory role of leptin in glucose and lipid metabolism in skeletal muscle. Indian J Endocrinol Metab 16:S562-8 (2012) doi:10.4103/2230-8210.105573
* Guggino WB and Stanton BA. New insights into cystic fibrosis: molecular switches that regulate CFTR. Nat Rev Mol Cell Biol 7:426-36 (2006) doi:10.1038/nrm1949
* Cheng A and Saltiel AR. More TORC for the gluconeogenic engine. Bioessays 28:231-4 (2006) doi:10.1002/bies.20375
* Herrero-Martin G et al. TAK1 activates AMPK-dependent cytoprotective autophagy in TRAIL-treated epithelial cells. EMBO J 28:677-85 (2009) doi:10.1038/emboj.2009.8
* Morris DL and Rui L. Recent advances in understanding leptin signaling and leptin resistance. Am J Physiol Endocrinol Metab 297:E1247-59 (2009) doi:10.1152/ajpendo.00274.2009
* Minokoshi Y et al. Role of hypothalamic AMP-kinase in food intake regulation. Nutrition 24:786-90 (2008) doi:10.1016/j.nut.2008.06.002
* Miyamoto L et al. Leptin activates hepatic 5'-AMP-activated protein kinase through sympathetic nervous system and alpha1-adrenergic receptor: a potential mechanism for improvement of fatty liver in lipodystrophy by leptin. J Biol Chem 287:40441-7 (2012) doi:10.1074/jbc.M112.384545
